One subsystem of Path2Models BMID000000141179, a genome-scale metabolic model of Cryptosporidium parvum (strain Iowa II): 1 reaction.
The model assigns no subsystems; reactions are grouped by the KEGG pathway of their KEGG reaction, so a group may be only a fragment of its pathway. Arrows are two-way because the pipeline did not curate directions.

reaction | equation | compartment | EC | gene rule | PMID
L-methionine:2-oxo-acid aminotransferase | 4-methylthio-2-oxobutanoate + an L-amino acid <=> a 2-oxocarboxylate + L-methionine zwitterion | intracellular | 2.6.1.-, 2.6.1.88 | - | -

Subsystem: Glucosinolate biosynthesis